Organism: Legionella busanensis. Proteins placed by automatic annotation (unreviewed entries).

Sub-pathway: CMP-3-deoxy-D-manno-octulosonate from 3-deoxy-D-manno-octulosonate and CTP
Step 1 of 1: 3-deoxy-manno-octulosonate cytidylyltransferase (EC 2.7.7.38). Genes: kdsB (NCTC13316_02041, A0A378JMM0)
  3-deoxy-alpha-D-manno-oct-2-ulosonate + CTP = CMP-3-deoxy-beta-D-manno-octulosonate + diphosphate [RHEA:23448]

Pathway: CMP-3-deoxy-D-manno-octulosonate biosynthesis (nucleotide-sugar biosynthesis) in Legionella busanensis.
